A KEGG organism pathway
Organism: Citrobacter portucalensis (Prokaryotes > Bacteria > Enterobacteria > Citrobacter)
Derived from the reference map by orthology, which does not show that the pathway is active here.

Genes
  gapA (FOB25_01575): glyceraldehyde-3-phosphate dehydrogenase [K00134; EC 1.2.1.12]
  gap (FOB25_22895): type I glyceraldehyde-3-phosphate dehydrogenase [K00134; EC 1.2.1.12]

The pathway described above: Pathogenic Escherichia coli infection - Citrobacter portucalensis
KEGG pathway cpot05130
Class: Human Diseases > Infectious disease: bacterial
